Tricarboxylic acid cycle in Enemella evansiae

Class: Carbohydrate metabolism. Proteins placed by automatic annotation (unreviewed entries).

Sub-pathway: (S)-malate from fumarate
Step 1 of 1: fumarate hydratase (EC 4.2.1.2). Genes: fumC (CGZ94_18465, A0A255G122)
  (S)-malate = fumarate + H2O [RHEA:12460]

Sub-pathway: isocitrate from oxaloacetate
Step 1 of 2: citrate synthase (unknown stereospecificity) (EC 2.3.3.16); citrate (Si)-synthase (EC 2.3.3.1). Genes: CGZ94_14495 (A0A255G856), CGZ94_10430 (A0A255GCU5), CGZ94_08330 (A0A255GG65)
  oxaloacetate + acetyl-CoA + H2O = citrate + CoA + H(+) [RHEA:16845]
Step 2 of 2: aconitate hydratase (EC 4.2.1.3). Genes: acnA (CGZ94_15740, A0A255G3N5)
  citrate = D-threo-isocitrate [RHEA:10336]

Sub-pathway: succinyl-CoA from 2-oxoglutarate (dehydrogenase route)
Step 1 of 1: dihydrolipoyllysine-residue succinyltransferase (EC 2.3.1.61); oxoglutarate dehydrogenase (succinyl-transferring) (EC 1.2.4.2). Genes: CGZ94_07260 (A0A255GFQ2)
  N(6)-[(R)-dihydrolipoyl]-L-lysyl-[protein] + succinyl-CoA = N(6)-[(R)-S(8)-succinyldihydrolipoyl]-L-lysyl-[protein] + CoA [RHEA:15213]
  N(6)-[(R)-lipoyl]-L-lysyl-[protein] + 2-oxoglutarate + H(+) = N(6)-[(R)-S(8)-succinyldihydrolipoyl]-L-lysyl-[protein] + CO2 [RHEA:12188]

Sub-pathway: succinate from succinyl-CoA (ligase route)
Step 1 of 1: succinate--CoA ligase (ADP-forming) (EC 6.2.1.5); succinate--CoA ligase (GDP-forming) (EC 6.2.1.4). Genes: sucC (CGZ94_10825, A0A255GDD9), sucD (CGZ94_10830, A0A255GGM7)
  succinate + ATP + CoA = succinyl-CoA + ADP + phosphate [RHEA:17661]
  GTP + succinate + CoA = succinyl-CoA + GDP + phosphate [RHEA:22120]

Not placed at a step:
Other members. Genes: CGZ94_08325 (A0A255GFE8)
